Pathway: Viral life cycle - HIV-1 - Klebsiella michiganensis E718
KEGG pathway koe03250
Organism: Klebsiella michiganensis E718 (Prokaryotes > Bacteria > Enterobacteria > Klebsiella)
The steps and any description are KEGG's general ones. This genome's genes are matched to them by orthology.
Class: Genetic Information Processing > Information processing in viruses

## Genes
* A225_5370: Peptidyl-prolyl cis-trans isomerase ppiA precursor [K03767; EC 5.2.1.8]
